Organism: Candidatus Endolissoclinum faulkneri L2. Proteins placed by automatic annotation (unreviewed entries).

Sub-pathway: pyridoxine 5'-phosphate from D-erythrose 4-phosphate
Step 5 of 5: pyridoxine 5'-phosphate synthase (EC 2.6.99.2). Genes: pdxJ (A1OE_38, K7YL88)
  3-amino-2-oxopropyl phosphate + 1-deoxy-D-xylulose 5-phosphate = pyridoxine 5'-phosphate + phosphate + 2 H2O + H(+) [RHEA:15265]

Pathway: pyridoxine 5'-phosphate biosynthesis (cofactor biosynthesis) in Candidatus Endolissoclinum faulkneri L2.
